H2AZ2: predicted functional interactions
Reactome functional interaction network. Organism: Homo sapiens.

- H2AZ2 has a predicted functional interaction (classifier score) with ACTL6A (0.89), EZH2 (0.91), H2AB1 (0.93), H2AB2 (0.91), H2AC1 (0.90), H2AC11 (0.93), H2AC12 (0.97), H2AC14 (0.97), H2AC18 (0.92), H2AC20 (0.96), H2AC21 (0.93), H2AC25 (0.90), H2AC4 (0.93), H2AC6 (0.90), H2AC7 (0.99), H2AJ (0.97), H2AX (0.90), H2BC1 (0.90), H2BC11 (0.90), H2BC18 (0.90), H2BC9 (0.90), H4C1 (0.96), HMGB1 (0.89), KAT5 (0.89), MACROH2A1 (0.90), MACROH2A2 (0.90), MORF4L1 (0.89), MORF4L2 (0.89), MRGBP (0.89), PCNA (0.95), RPA1 (0.92), RUVBL1 (0.89), RUVBL2 (0.93), SRCAP (0.93).